MapMan bin: Lipid metabolism > sphingolipid metabolism > sphingolipid phosphorylation > sphingosine kinase
Species: Spirodela polyrhiza
Database: MapMan bin assignment (MapMan store resource 545)
Identifier: 5.4.5.2
Parent bin: Lipid metabolism > sphingolipid metabolism > sphingolipid phosphorylation

Genes assigned to this bin (1):
- spipo8g0015200
